External stimuli response > pathogen > effector-triggered immunity (ETI) network > RIN4-RPM1 immune signalling > RIN4-protein kinase (RIPK)
Durio zibethinus, MapMan bin assignment (PLAZA 5.0)

Identifier: 26.9.2.2.3
Parent bin: External stimuli response > pathogen > effector-triggered immunity (ETI) network > RIN4-RPM1 immune signalling

Genes assigned to this bin (5):
Duzib150G0633, Duzib168G1923, Duzib168G1952, Duzib187G0403, Duzib187G1683
